Glutathione metabolism in Rubrobacter xylanophilus DSM 9941

Class: Sulfur metabolism. Proteins placed by automatic annotation (unreviewed entries).

Member: glutathione gamma-glutamate hydrolase (EC 3.4.19.13); gamma-glutamyltransferase (EC 2.3.2.2). Genes: Rxyl_0295 (Q1AZA7)
  an S-substituted glutathione + H2O = an S-substituted L-cysteinylglycine + L-glutamate [RHEA:59468]
  an N-terminal (5-L-glutamyl)-[peptide] + an alpha-amino acid = 5-L-glutamyl amino acid + an N-terminal L-alpha-aminoacyl-[peptide] [RHEA:23904]
  glutathione + H2O = L-cysteinylglycine + L-glutamate [RHEA:28807]
